Organism: Martinezella paranaensis. Proteins placed by automatic annotation (unreviewed entries).

Sub-pathway: 2-hydroxy-3-oxosuccinate from L-tartrate
Step 1 of 1: tartrate dehydrogenase (EC 1.1.1.93); D-malate dehydrogenase (decarboxylating) (EC 1.1.1.83); tartrate decarboxylase (EC 4.1.1.73). Genes: GGD50_004737 (A0A7W8XV42)
  (2R,3R)-tartrate + NAD(+) = 2-hydroxy-3-oxosuccinate + NADH + H(+) [RHEA:15209]
  (R)-malate + NAD(+) = pyruvate + CO2 + NADH [RHEA:18365]
  (2R,3R)-tartrate + H(+) = (R)-glycerate + CO2 [RHEA:13317]
  (2R,3S)-tartrate + NAD(+) = 2-hydroxy-3-oxosuccinate + NADH + H(+) [RHEA:16457]
  tartrate + NAD(+) = 2-hydroxy-3-oxosuccinate + NADH + H(+) [RHEA:18853]
Step 1 of 1: tartrate dehydrogenase (EC 1.1.1.93); D-malate dehydrogenase (decarboxylating) (EC 1.1.1.83); tartrate decarboxylase (EC 4.1.1.73). Genes: GGD50_005268 (A0A7W8XW14)
  tartrate + NAD(+) = 2-hydroxy-3-oxosuccinate + NADH + H(+) [RHEA:18853]
  (2R,3S)-tartrate + NAD(+) = 2-hydroxy-3-oxosuccinate + NADH + H(+) [RHEA:16457]
  (2R,3R)-tartrate + NAD(+) = 2-hydroxy-3-oxosuccinate + NADH + H(+) [RHEA:15209]
  (R)-malate + NAD(+) = pyruvate + CO2 + NADH [RHEA:18365]
  (2R,3R)-tartrate + H(+) = (R)-glycerate + CO2 [RHEA:13317]

Pathway: tartrate degradation (carbohydrate acid metabolism) in Martinezella paranaensis.
